A KEGG organism pathway
Organism: Citrobacter koseri (Prokaryotes > Bacteria > Enterobacteria > Citrobacter)
Projected from a reference pathway through KEGG orthologs, so not all of it need apply to this organism.

Reactions
  Malonyl-CoA + Acyl-carrier protein => Malonyl-[acyl-carrier protein]. Malonyl-CoA + Acyl-carrier protein <=> CoA + Malonyl-[acyl-carrier protein] (R01626, EC 2.3.1.39). Catalysed by [acyl-carrier-protein] S-malonyltransferase: CKO_01966.
  Apo-[acyl-carrier protein] => Acyl-carrier protein. CoA + Apo-[acyl-carrier protein] <=> Adenosine 3',5'-bisphosphate + Acyl-carrier protein (R01625, EC 2.7.8.7). Catalysed by holo-[acyl-carrier protein] synthase: CKO_00219; enterobactin synthetase component D / holo-[acyl-carrier protein] synthase: CKO_02580.

Other genes on the map
  CKO_01964: hypothetical protein [K02078]
  CKO_04911: hypothetical protein [K02078]
  CKO_04912: hypothetical protein [K02078]

This pathway is Mycolic acid biosynthesis - Citrobacter koseri.
KEGG pathway cko00074
Class: Metabolism > Lipid metabolism

Mycolic acids are alpha-alkyl, beta-hydroxy long-chain fatty acids, which are essential components of the cell walls of mycobacteria and related bacteria such as Nocardia and Rhodococcus. The structures of mycolic acids are composed of a meromycolic chain and an alpha-branch. Functional groups and carbon chain lengths vary depending on the genus, species and strain levels of bacteria. Corynebacteria also synthesize mycolic acids, called corynomycolic acids, which are shorter and less modified than mycobacterial mycolic acids. In mycobacteria, the biosynthetic pathway starts with de novo synthesis and elongation of fatty acids by FAS I and FAS II, respectively. FAS II products undergo further elongation, desaturation and modification to produce meromycolic acids, while carboxylation of very-long-chain acyl-CoA further elongated by FAS I yields carboxyacyl-CoA (alpha-branch). Mycolic beta-ketoester formed by condensation of the activated meromycolic chain and the carboxylated acyl chain, upon reduction, leads to the mature mycolate, TMM (trehalose monomycolate). Mycolyltransferase (Ag85) then catalyzes the transfer of a mycolate from TMM to the cell wall arabinogalactan and to other TMMs to form mAGP and TDM (trehalose dimycolate), respectively.
